Glycine, serine, alanine, and threonine metabolism in Acinetobacter baumannii LAC 4
Subsystem of AGORA2 Acinetobacter baumannii LAC 4, a genome-scale metabolic model of Acinetobacter baumannii LAC 4, version 2.01. It holds 22 reactions and 25 genes.

1. Aminoacetone:Oxygen Oxidoreductase (Deaminating) (Flavin-Containing) (AACTOOR), EC 1.4.3.21, 1.4.3.4, 1.4.3.6
   ammonioacetone + H2O + O2 -> Hydrogen peroxide + methylglyoxal + Ammonium  (cytosol)
   Genes: RR41_RS13630
   Rhea 28189; KEGG R02529; MetaNetX MNXR95149

2. aspartate kinase, irreversible (ASPKi)
   L-aspartate + ATP -> 4-Phospho-L-aspartate + ADP  (cytosol)
   Genes: RR41_RS09995

3. aspartate-semialdehyde dehydrogenase (ASAD), EC 1.2.1.11
   L-Aspartate 4-semialdehyde + NADP+ + phosphate <-> 4-Phospho-L-aspartate + H+ + NADPH  (cytosol)
   Genes: RR41_RS16840
   MetaNetX MNXR832

4. choline dehydrogenase (CHOLD), EC 1.1.1.-, 1.1.1.1
   Choline + NAD+ -> betaine aldehyde + H+ + NADH  (cytosol)
   Genes: RR41_RS08565
   Rhea 33054; KEGG R08557; MetaNetX MNXR96697

5. betaine-aldehyde dehydrogenase (BETALDHx), EC 1.2.1.8
   betaine aldehyde + H2O + NAD+ -> glycine betaine + 2 H+ + NADH  (cytosol)
   Genes: RR41_RS08570
   Rhea 15308; KEGG R02565; MetaNetX MNXR96237

6. betaine-aldehyde dehydrogenase (BETALDHy), EC 1.2.1.8
   betaine aldehyde + H2O + NADP+ -> glycine betaine + 2 H+ + NADPH  (cytosol)
   Genes: RR41_RS08570
   Rhea 30070; KEGG R02566; MetaNetX MNXR96238

7. pro-D[c]:oxygen oxidoreductase (deaminating) (D_PROHOX), EC 1.4.3.3
   O2 + D-proline -> 1-pyrroline-2-carboxylate + Hydrogen peroxide + H+  (cytosol)
   Genes: RR41_RS10805
   MetaNetX MNXR68756

8. glycerate dehydrogenase (GLYD), EC 1.1.1.29
   H+ + 3-hydroxypyruvate + NADH <-> D-glycerate + NAD+  (cytosol)
   Genes: RR41_RS06365
   MetaNetX MNXR2769

9. Glycerate dehydrogenase (NADP) (GLYDy), EC 1.1.1.79, 1.1.1.81
   H+ + 3-hydroxypyruvate + NADPH <-> D-glycerate + NADP+  (cytosol)
   Genes: RR41_RS06365
   MetaNetX MNXR3016

10. homoserine dehydrogenase (NADH) (HSDx), EC 1.1.1.3
   L-homoserine + NAD+ <-> L-Aspartate 4-semialdehyde + H+ + NADH  (cytosol)
   Genes: RR41_RS17775 or RR41_RS12795
   MetaNetX MNXR3044

11. homoserine dehydrogenase (NADPH) (HSDy), EC 1.1.1.3
   L-homoserine + NADP+ <-> L-Aspartate 4-semialdehyde + H+ + NADPH  (cytosol)
   Genes: RR41_RS17775 or RR41_RS12795
   MetaNetX MNXR3045

12. homoserine kinase (HSK), EC 2.7.1.39
   ATP + L-homoserine -> ADP + H+ + O-phosphonato-L-homoserine(2-)  (cytosol)
   Genes: RR41_RS01300 or RR41_RS03625 or RR41_RS09095
   Rhea 13988; KEGG R01771; MetaNetX MNXR100737

13. Threonine Synthase (THRS), EC 4.2.3.1
   H2O + O-phosphonato-L-homoserine(2-) -> phosphate + L-threonine  (cytosol)
   Genes: RR41_RS17780
   KEGG R01466; MetaNetX MNXR104846

14. L-Threonine Deaminase (THRD_L), EC 4.3.1.19
   L-threonine -> 2-Oxobutanoate + Ammonium  (cytosol)
   Genes: RR41_RS03535 or RR41_RS13930
   KEGG R00996; MetaNetX MNXR104714

15. 3-Phospho-D-glycerateNAD+ 2-oxidoreductase (PGCDr), EC 1.1.1.95
   3-Phospho-D-glycerate + NAD+ <-> 3-phosphonatooxypyruvate(3-) + H+ + NADH  (cytosol)
   Genes: RR41_RS01765
   MetaNetX MNXR4184

16. Phosphoserine Transaminase (PSERT), EC 2.6.1.52
   3-phosphonatooxypyruvate(3-) + L-glutamate -> 2-Oxoglutarate + O-Phospho-L-serine  (cytosol)
   Genes: RR41_RS04525
   Rhea 14332; KEGG R04173; MetaNetX MNXR103225

17. Phosphoserine Phosphatase (L-Serine) (PSP_L), EC 3.1.3.3
   H2O + O-Phospho-L-serine -> phosphate + L-serine  (cytosol)
   Genes: RR41_RS04985 or RR41_RS16925 or RR41_RS00460 or RR41_RS03625 or RR41_RS09095
   Rhea 21211; KEGG R00582; MetaNetX MNXR103260

18. Glycine Hydroxymethyltransferase, Reversible (GHMT2r), EC 2.1.2.1
   L-serine + 5,6,7,8-Tetrahydrofolate <-> Glycine + H2O + 5,10-Methylenetetrahydrofolate  (cytosol)
   Genes: RR41_RS06055
   Rhea 15484; KEGG R00945; MetaNetX MNXR100142

19. glycine-cleavage complex (GCCa), EC 1.4.4.2
   Glycine + H+ + Lipoylprotein -> S-Aminomethyldihydrolipoylprotein + CO2  (cytosol)
   Genes: RR41_RS04105
   MetaNetX MNXR55549

20. glycine cleavage complex (GCCb), EC 2.1.2.10
   S-Aminomethyldihydrolipoylprotein + 5,6,7,8-Tetrahydrofolate -> Dihydrolipolprotein + 5,10-Methylenetetrahydrofolate + Ammonium  (cytosol)
   Genes: RR41_RS11930 and unknown gene
   MetaNetX MNXR82977

21. glycine-cleavage complex (GCCc), EC 1.8.1.4
   Dihydrolipolprotein + NAD+ -> H+ + Lipoylprotein + NADH  (cytosol)
   Genes: RR41_RS02670 or (RR41_RS11930 and RR41_RS04105) or unknown genes and RR41_RS11930)
   MetaNetX MNXR2572

22. d_Serine deaminase (SERD_D), EC 4.3.1.18
   D-serine -> Ammonium + Pyruvate  (cytosol)
   Genes: RR41_RS08800
   MetaNetX MNXR84189

Genes: RR41_RS13630, RR41_RS16840, RR41_RS09995, RR41_RS08570, RR41_RS08565, RR41_RS10805, RR41_RS04105, RR41_RS11930, RR41_RS02670, RR41_RS06055, RR41_RS06365, RR41_RS17775, RR41_RS12795, RR41_RS01300, RR41_RS03625, RR41_RS09095, RR41_RS01765, RR41_RS04525, RR41_RS04985, RR41_RS16925, RR41_RS00460, RR41_RS08800, RR41_RS03535, RR41_RS13930, RR41_RS17780